One subsystem of AGORA2 Intestinibacter bartlettii ERR1022418, a genome-scale metabolic model of Intestinibacter bartlettii ERR1022418, version 2.01: 9 reactions and 9 genes.
Reactions are grouped by the subsystem they have in other AGORA2 strains.

1. 3,4-Dihydroxy-2-butanone-4-phosphate synthase, EC 4.1.99.12
   D-ribulose 5-phosphate(2-) => 3,4-dihydroxy-2-butanone 4-phosphate + Formate + proton  (cytoplasm)
   Genes: ERR1022418.contigs.RAST.CDS.568 and ERR1022418.contigs.RAST.CDS.568
   MetaNetX MNXR26412

2. riboflavin synthase, EC 2.5.1.9
   4-(1-D-Ribitylamino)-5-aminouracil + 3,4-dihydroxy-2-butanone 4-phosphate => 6,7-Dimethyl-8-(1-D-ribityl)lumazine + 2 Water + hydrogenphosphate  (cytoplasm)
   Genes: ERR1022418.contigs.RAST.CDS.567
   MetaNetX MNXR82301

3. riboflavin synthase, EC 2.5.1.9
   2 6,7-Dimethyl-8-(1-D-ribityl)lumazine => 4-(1-D-Ribitylamino)-5-aminouracil + Riboflavin  (cytoplasm)
   Genes: ERR1022418.contigs.RAST.CDS.569
   MetaNetX MNXR84099

4. Riboflavin Kinase, EC 2.7.1.26
   ATP + Riboflavin => ADP + FMN + proton  (cytoplasm)
   Genes: ERR1022418.contigs.RAST.CDS.734 and ERR1022418.contigs.RAST.CDS.734
   KEGG R00549; MetaNetX MNXR103429

5. FMN Adenylyltransferase, EC 2.7.7.2
   ATP + FMN + proton => Flavin adenine dinucleotide oxidized + Diphosphate  (cytoplasm)
   Genes: ERR1022418.contigs.RAST.CDS.734 and ERR1022418.contigs.RAST.CDS.734
   Rhea 17240; KEGG R00161; MetaNetX MNXR95501

6. GTP cyclohydrolase II, EC 3.5.4.25
   GTP + 3 Water => 2,5-Diamino-6-hydroxy-4-(5-phosphoribosylamino)-pyrimidine + Formate + 2 proton + Diphosphate  (cytoplasm)
   Genes: ERR1022418.contigs.RAST.CDS.568
   MetaNetX MNXR2835

7. diaminohydroxyphosphoribosylaminopyrimidine deaminase, EC 3.5.4.26
   2,5-Diamino-6-hydroxy-4-(5-phosphoribosylamino)-pyrimidine + Water + proton => 5-Amino-6-(5-phosphoribosylamino)uracil + Ammonium  (cytoplasm)
   Genes: ERR1022418.contigs.RAST.CDS.570 and ERR1022418.contigs.RAST.CDS.570
   MetaNetX MNXR82287

8. 5-amino-6-(5-phosphoribosylamino)uracil reductase, EC 1.1.1.193
   5-Amino-6-(5-phosphoribosylamino)uracil + proton + Nicotinamide adenine dinucleotide phosphate - reduced => 5-Amino-6-(5-phosphoribitylamino)uracil + Nicotinamide adenine dinucleotide phosphate  (cytoplasm)
   Genes: ERR1022418.contigs.RAST.CDS.570
   MetaNetX MNXR745

9. GTP diphosphokinase, EC 2.7.6.5
   ATP + GTP => AMP + Guanosine 3-diphosphate 5-triphosphate + proton  (cytoplasm)
   Genes: ERR1022418.contigs.RAST.CDS.1745 or ERR1022418.contigs.RAST.CDS.329 or ERR1022418.contigs.RAST.CDS.2116 or ERR1022418.contigs.RAST.CDS.1390
   MetaNetX MNXR69192

Subsystem: Vitamin B2 metabolism